Transport, periplasmatic in Acinetobacter guillouiae KCTC 23200 (part 1 of 2)
Subsystem of AGORA2 Acinetobacter guillouiae KCTC 23200, a genome-scale metabolic model of Acinetobacter guillouiae KCTC 23200, version 2.01. It holds 238 reactions.

- meso-2,6-Diaminoheptanedioate [extracellular space] <=> meso-2,6-Diaminoheptanedioate [periplasm]. meso-2,6-Diaminoheptanedioate diffusion extracellular to periplasm, no gene assigned.
- meso-2,6-Diaminoheptanedioate [periplasm] + H+ [periplasm] <=> meso-2,6-Diaminoheptanedioate [cytosol] + H+ [cytosol]. meso-2,6-Diaminoheptanedioate transport via proton symport, reversible, periplasmatic, no gene assigned.
- 2-Hydroxyphenylacetate [extracellular space] <=> 2-Hydroxyphenylacetate [periplasm]. 2-Hydroxyphenylacetate diffusion extracellular to periplasm, no gene assigned.
- 2-Hydroxyphenylacetate [periplasm] + H+ [periplasm] <=> 2-Hydroxyphenylacetate [cytosol] + H+ [cytosol]. 2-Hydroxyphenylacetate transport in via proton symport reversible, periplasmatic, no gene assigned.
- 4-Aminobutanoate [extracellular space] <=> 4-Aminobutanoate [periplasm]. 4-Aminobutanoate diffusion extracellular to periplasm, no gene assigned.
- 4-Aminobutanoate [periplasm] + H+ [periplasm] <=> 4-Aminobutanoate [cytosol] + H+ [cytosol]. Transport of 4-Aminobutyrate  via Proton Symport, Reversible, periplasmatic, no gene assigned.
- Acetoacetate [extracellular space] <=> Acetoacetate [periplasm]. acetoacetate diffusion extracellular to periplasm, no gene assigned.
- Acetoacetate [periplasm] + H+ [periplasm] <=> Acetoacetate [cytosol] + H+ [cytosol]. Acetoacetate Transport via Proton Symport, periplasmatic, no gene assigned.
- Acetaldehyde [extracellular space] <=> Acetaldehyde [periplasm]. acetaldehyde diffusion extracellular to periplasm, no gene assigned.
- Acetaldehyde [periplasm] <=> Acetaldehyde [cytosol]. Acetaldehyde Reversible Transport, periplasmatic, no gene assigned.
- Acetate [extracellular space] <=> Acetate [periplasm]. acetate diffusion extracellular to periplasm, no gene assigned.
- Acetate [periplasm] <=> Acetate [cytosol]. acetate transporter, periplasmatic, no gene assigned.
- Adenine [extracellular space] <=> Adenine [periplasm]. Adenine diffusion extracellular to periplasm, no gene assigned.
- 2-Oxoglutarate [extracellular space] <=> 2-Oxoglutarate [periplasm]. 2-Oxoglutarate diffusion extracellular to periplasm, no gene assigned.
- 2-Oxoglutarate [periplasm] + H+ [periplasm] <=> 2-Oxoglutarate [cytosol] + H+ [cytosol]. 2-oxoglutarate reversible transport via symport, periplasmatic, no gene assigned.
- L-alanyl-L-aspartate [extracellular space] <=> L-alanyl-L-aspartate [periplasm]. L-alanyl-L-aspartate diffusion extracellular to periplasm, no gene assigned.
- L-alanyl-L-aspartate [periplasm] + ATP [cytosol] + H2O [cytosol] => ADP [cytosol] + L-alanyl-L-aspartate [cytosol] + H+ [cytosol] + phosphate [cytosol]. L-alanyl-L-aspartate transport via ABC system, periplasmatic, no gene assigned.
- L-alanyl-L-glutamine [extracellular space] <=> L-alanyl-L-glutamine [periplasm]. L-alanyl-L-glutamine diffusion extracellular to periplasm, no gene assigned.
- L-alanyl-L-glutamine [periplasm] + ATP [cytosol] + H2O [cytosol] => ADP [cytosol] + L-alanyl-L-glutamine [cytosol] + H+ [cytosol] + phosphate [cytosol]. L-alanyl-L-glutamine transport via ABC system, periplasmatic, no gene assigned.
- L-alanyl-L-glutamate [extracellular space] <=> L-alanyl-L-glutamate [periplasm]. L-alanyl-L-glutamate diffusion extracellular to periplasm, no gene assigned.
- L-alanyl-L-glutamate [periplasm] + ATP [cytosol] + H2O [cytosol] => ADP [cytosol] + L-alanyl-L-glutamate [cytosol] + H+ [cytosol] + phosphate [cytosol]. L-alanyl-L-glutamate transport via ABC system, periplasmatic, no gene assigned.
- L-alanylglycine [extracellular space] <=> L-alanylglycine [periplasm]. L-alanylglycine diffusion extracellular to periplasm, no gene assigned.
- L-alanylglycine [periplasm] + ATP [cytosol] + H2O [cytosol] => ADP [cytosol] + L-alanylglycine [cytosol] + H+ [cytosol] + phosphate [cytosol]. L-alanylglycine transport via ABC system, periplasmatic, no gene assigned.
- L-alanyl-L-histidine [extracellular space] <=> L-alanyl-L-histidine [periplasm]. L-alanyl-L-histidine diffusion extracellular to periplasm, no gene assigned.
- L-alanyl-L-histidine [periplasm] + ATP [cytosol] + H2O [cytosol] => ADP [cytosol] + L-alanyl-L-histidine [cytosol] + H+ [cytosol] + phosphate [cytosol]. L-alanyl-L-histidine transport via ABC system, periplasmatic, no gene assigned.
- L-alanyl-L-leucine [extracellular space] <=> L-alanyl-L-leucine [periplasm]. L-alanyl-L-leucine diffusion extracellular to periplasm, no gene assigned.
- L-alanyl-L-leucine [periplasm] + ATP [cytosol] + H2O [cytosol] => ADP [cytosol] + L-alanyl-L-leucine [cytosol] + H+ [cytosol] + phosphate [cytosol]. L-alanyl-L-leucine transport via ABC system, periplasmatic, no gene assigned.
- L-alanyl-L-threonine [extracellular space] <=> L-alanyl-L-threonine [periplasm]. L-alanyl-L-threonine diffusion extracellular to periplasm, no gene assigned.
- L-alanyl-L-threonine [periplasm] + ATP [cytosol] + H2O [cytosol] => ADP [cytosol] + L-alanyl-L-threonine [cytosol] + H+ [cytosol] + phosphate [cytosol]. L-alanyl-L-threonine transport via ABC system, periplasmatic, no gene assigned.
- D-alanine [extracellular space] <=> D-alanine [periplasm]. D-alanine diffusion extracellular to periplasm, no gene assigned.
- D-alanine [periplasm] + H+ [periplasm] <=> D-alanine [cytosol] + H+ [cytosol]. D-Alanine Transport via Proton Symport, periplasmatic, no gene assigned.
- L-arginine [extracellular space] <=> L-arginine [periplasm]. L-arginine diffusion extracellular to periplasm, no gene assigned.
- L-arginine [periplasm] + Ornithine [cytosol] <=> L-arginine [cytosol] + Ornithine [periplasm]. Y+Lat2 Utilized Transport, periplasmatic, no gene assigned.
- ATP [cytosol] + H2O [cytosol] + Ornithine [periplasm] => ADP [cytosol] + H+ [cytosol] + Ornithine [cytosol] + phosphate [cytosol]. ornithine transport via ABC system, periplasmatic (EC 3.6.3.21), no gene assigned.
- Ornithine [extracellular space] <=> Ornithine [periplasm]. Ornithine diffusion extracellular to periplasm, no gene assigned.
- L-aspartate [extracellular space] <=> L-aspartate [periplasm]. L-aspartate diffusion extracellular to periplasm, no gene assigned.
- L-aspartate [periplasm] + ATP [cytosol] + H2O [cytosol] => ADP [cytosol] + L-aspartate [cytosol] + H+ [cytosol] + phosphate [cytosol]. L-aspartate transport via ABC system, periplasmatic (EC 3.6.3.21), no gene assigned.
- L-aspartate [periplasm] + H+ [periplasm] <=> L-aspartate [cytosol] + H+ [cytosol]. L-aspartate reversible transport via proton symport, periplasmatic, no gene assigned.
- L-aspartate [periplasm] + 2 H+ [periplasm] => L-aspartate [cytosol] + 2 H+ [cytosol]. Aspartate transport via proton symport (2 H) irreversible, periplasmatic, no gene assigned.
- (R)-3-hydroxybutyrate [extracellular space] <=> (R)-3-hydroxybutyrate [periplasm]. (R)-3-hydroxybutyrate diffusion extracellular to periplasm, no gene assigned.
- (R)-3-hydroxybutyrate [periplasm] <=> (R)-3-hydroxybutyrate [cytosol]. Transport of (R)-3-hydroxybutanoate [extraorganism-cytosol](passive), periplasmatic, no gene assigned.
- butanesulfonate [extracellular space] <=> butanesulfonate [periplasm]. butanesulfonate diffusion extracellular to periplasm, no gene assigned.
- ATP [cytosol] + butanesulfonate [periplasm] + H2O [cytosol] => ADP [cytosol] + butanesulfonate [cytosol] + H+ [cytosol] + phosphate [cytosol]. butanesulfonate transport via ABC system, periplasmatic, no gene assigned.
- Butyrate [extracellular space] <=> Butyrate [periplasm]. butyrate diffusion extracellular to periplasm, no gene assigned.
- Butyrate [periplasm] + H+ [periplasm] <=> Butyrate [cytosol] + H+ [cytosol]. Butyrate Transport via Proton Symport, Reversible, periplasmatic, no gene assigned.
- calcium(2+) [extracellular space] <=> calcium(2+) [periplasm]. calcium(2+) diffusion extracellular to periplasm (EC 3.6.3.8), no gene assigned.
- calcium(2+) [periplasm] + H+ [cytosol] => calcium(2+) [cytosol] + H+ [periplasm]. Calcium transport via proton antiport, irreversible, periplasmatic, no gene assigned.
- ATP [cytosol] + Cadmium [cytosol] + H2O [cytosol] => ADP [cytosol] + Cadmium [periplasm] + H+ [cytosol] + phosphate [cytosol]. cadmium transport out via ABC system, periplasmatic, no gene assigned.
- Cadmium [cytosol] + H+ [periplasm] + potassium [periplasm] <=> Cadmium [periplasm] + H+ [cytosol] + potassium [cytosol]. cadmium transport out via antiport, reversible, periplasmatic, no gene assigned.
- Cadmium [extracellular space] <=> Cadmium [periplasm]. Cadmium diffusion extracellular to periplasm, no gene assigned.
- potassium [periplasm] <=> potassium [cytosol]. potassium transport via uniport reversible (facilitated diffusion), periplasmatic, no gene assigned.
- H+ [periplasm] + potassium [cytosol] => H+ [cytosol] + potassium [periplasm]. potassium proton antiporter irreversible, periplasmatic, no gene assigned.
- potassium [extracellular space] <=> potassium [periplasm]. potassium diffusion extracellular to periplasm, no gene assigned.
- H+ [periplasm] + potassium [periplasm] + Zinc [cytosol] <=> H+ [cytosol] + potassium [cytosol] + Zinc [periplasm]. ZN2t4, periplasmatic, no gene assigned.
- Zinc [extracellular space] <=> Zinc [periplasm]. Zinc diffusion extracellular to periplasm, no gene assigned.
- ATP [cytosol] + H2O [cytosol] + Zinc [periplasm] => ADP [cytosol] + H+ [cytosol] + phosphate [cytosol] + Zinc [cytosol]. zinc transport via ABC system, periplasmatic (EC 3.6.3.5), no gene assigned.
- L-cysteinylglycine [extracellular space] <=> L-cysteinylglycine [periplasm]. L-cysteinylglycine diffusion extracellular to periplasm, no gene assigned.
- ATP [cytosol] + L-cysteinylglycine [periplasm] + H2O [cytosol] => ADP [cytosol] + L-cysteinylglycine [cytosol] + H+ [cytosol] + phosphate [cytosol]. L-cysteinylglycine transport via ABC system, periplasmatic, no gene assigned.
- Choline [extracellular space] <=> Choline [periplasm]. Choline diffusion extracellular to periplasm, no gene assigned.
- Choline [periplasm] + H+ [periplasm] <=> Choline [cytosol] + H+ [cytosol]. choline transport via proton symport, reversible, periplasmatic, no gene assigned.
- Citrate [extracellular space] <=> Citrate [periplasm]. Citrate diffusion extracellular to periplasm, no gene assigned.
- Citrate [periplasm] + H+ [periplasm] => Citrate [cytosol] + H+ [cytosol]. citrate transport in via proton symport, periplasmatic, no gene assigned.
- Chloride [extracellular space] <=> Chloride [periplasm]. Chloride diffusion extracellular to periplasm, no gene assigned.
- Chloride [periplasm] <=> Chloride [cytosol]. Major Facilitator(MFS) TCDB:2.A.1.14.6, periplasmatic, no gene assigned.
- CO2 [extracellular space] <=> CO2 [periplasm]. carbon dioxide diffusion extracellular to periplasm, no gene assigned.
- CO2 [periplasm] <=> CO2 [cytosol]. CO2 Transporter via Diffusion, periplasmatic, no gene assigned.
- Co2+ [extracellular space] <=> Co2+ [periplasm]. Co2+ diffusion extracellular to periplasm, no gene assigned.
- Co2+ [cytosol] <=> Co2+ [periplasm]. cobalt transport in/out via permease (no H+), periplasmatic, no gene assigned.
- cytosine [extracellular space] <=> cytosine [periplasm]. cytosine diffusion extracellular to periplasm, no gene assigned.
- cytosine [periplasm] + H+ [periplasm] => cytosine [cytosol] + H+ [cytosol]. cytosine transport in via proton symport, periplasmatic, no gene assigned.
- Cu2+ [extracellular space] <=> Cu2+ [periplasm]. Cu2+ diffusion extracellular to periplasm, no gene assigned.
- ATP [cytosol] + Cu2+ [periplasm] + H2O [cytosol] => ADP [cytosol] + Cu2+ [cytosol] + H+ [cytosol] + phosphate [cytosol]. Copper transport via ABC system, periplasmatic, no gene assigned.
- ATP [cytosol] + Cu2+ [cytosol] + H2O [cytosol] => ADP [cytosol] + Cu2+ [periplasm] + H+ [cytosol] + phosphate [cytosol]. Copper export via ATPase, periplasmatic, no gene assigned.
- L-cysteine [extracellular space] <=> L-cysteine [periplasm]. L-cysteine diffusion extracellular to periplasm, no gene assigned.
- ethanesulfonate [extracellular space] <=> ethanesulfonate [periplasm]. ethanesulfonate diffusion extracellular to periplasm, no gene assigned.
- ATP [cytosol] + ethanesulfonate [periplasm] + H2O [cytosol] => ADP [cytosol] + ethanesulfonate [cytosol] + H+ [cytosol] + phosphate [cytosol]. ethanesulfonate transport via ABC system, periplasmatic, no gene assigned.
- Ethanol [extracellular space] <=> Ethanol [periplasm]. ethanol diffusion extracellular to periplasm, no gene assigned.
- Ethanol [periplasm] + H+ [periplasm] <=> Ethanol [cytosol] + H+ [cytosol]. ethanol reversible transport via proton symport, periplasmatic, no gene assigned.
- Fe2+ [extracellular space] <=> Fe2+ [periplasm]. Fe2+ diffusion extracellular to periplasm, no gene assigned.
- ATP [cytosol] + Fe2+ [periplasm] + H2O [cytosol] => ADP [cytosol] + Fe2+ [cytosol] + H+ [cytosol] + phosphate [cytosol]. iron (II) transport via ABC system, periplasmatic, no gene assigned.
- Fe3+ [extracellular space] <=> Fe3+ [periplasm]. Fe3+ diffusion extracellular to periplasm, no gene assigned.
- ATP [cytosol] + Fe3+ [periplasm] + H2O [cytosol] => ADP [cytosol] + Fe3+ [cytosol] + H+ [cytosol] + phosphate [cytosol]. iron (III) transport via ABC system, periplasmatic (EC 3.6.3.30), no gene assigned.
- Fumarate [extracellular space] <=> Fumarate [periplasm]. Fumarate diffusion extracellular to periplasm, no gene assigned.
- Fumarate [periplasm] + 2 H+ [periplasm] => Fumarate [cytosol] + 2 H+ [cytosol]. Fumarate transport via proton symport (2 H), periplasmatic, no gene assigned.
- Fumarate [cytosol] <=> Fumarate [periplasm]. Fumarate transport via diffusion, periplasmatic, no gene assigned.
- glycolaldehyde [extracellular space] <=> glycolaldehyde [periplasm]. glycolaldehyde diffusion extracellular to periplasm, no gene assigned.
- glycolaldehyde [periplasm] <=> glycolaldehyde [cytosol]. Glycoaldehydye reversible transport, periplasmatic, no gene assigned.
- D-gluconate [extracellular space] <=> D-gluconate [periplasm]. D-gluconate diffusion extracellular to periplasm, no gene assigned.
- D-glucose [extracellular space] <=> D-glucose [periplasm]. D-glucose diffusion extracellular to periplasm, no gene assigned.
- L-glutamate [extracellular space] <=> L-glutamate [periplasm]. L-glutamate diffusion extracellular to periplasm, no gene assigned.
- ATP [cytosol] + L-glutamate [periplasm] + H2O [cytosol] => ADP [cytosol] + L-glutamate [cytosol] + H+ [cytosol] + phosphate [cytosol]. L-glutamate transport via ABC system, periplasmatic (EC 3.6.3.21), no gene assigned.
- L-glutamate [periplasm] + H+ [periplasm] <=> L-glutamate [cytosol] + H+ [cytosol]. L-glutamate transport via proton symport, reversible, periplasmatic, no gene assigned.
- L-glutamate [periplasm] + Sodium [periplasm] <=> L-glutamate [cytosol] + Sodium [cytosol]. Na+/glutamate symport (reversible), periplasmatic, no gene assigned.
- Glycyl-L-asparagine [extracellular space] <=> Glycyl-L-asparagine [periplasm]. Glycyl-L-asparagine diffusion extracellular to periplasm, no gene assigned.
- ATP [cytosol] + Glycyl-L-asparagine [periplasm] + H2O [cytosol] => ADP [cytosol] + Glycyl-L-asparagine [cytosol] + H+ [cytosol] + phosphate [cytosol]. Glycyl-L-asparagine transport via ABC system, periplasmatic, no gene assigned.
- Glycyl-L-aspartate [extracellular space] <=> Glycyl-L-aspartate [periplasm]. Glycyl-L-aspartate diffusion extracellular to periplasm, no gene assigned.
- ATP [cytosol] + Glycyl-L-aspartate [periplasm] + H2O [cytosol] => ADP [cytosol] + Glycyl-L-aspartate [cytosol] + H+ [cytosol] + phosphate [cytosol]. Glycyl-L-aspartate transport via ABC system, periplasmatic, no gene assigned.
- glycine betaine [extracellular space] <=> glycine betaine [periplasm]. glycine betaine diffusion extracellular to periplasm, no gene assigned.
- glycine betaine [periplasm] + H+ [periplasm] <=> glycine betaine [cytosol] + H+ [cytosol]. Glycine betaine transport via proton symport, reversible, periplasmatic, no gene assigned.
- Gly-Cys [extracellular space] <=> Gly-Cys [periplasm]. Gly-Cys diffusion extracellular to periplasm, no gene assigned.
- ATP [cytosol] + Gly-Cys [periplasm] + H2O [cytosol] => ADP [cytosol] + Gly-Cys [cytosol] + H+ [cytosol] + phosphate [cytosol]. Gly-Cys ABC transporter, periplasmatic, no gene assigned.
- Glycyl-L-glutamine [extracellular space] <=> Glycyl-L-glutamine [periplasm]. Glycyl-L-glutamine diffusion extracellular to periplasm, no gene assigned.
- ATP [cytosol] + Glycyl-L-glutamine [periplasm] + H2O [cytosol] => ADP [cytosol] + Glycyl-L-glutamine [cytosol] + H+ [cytosol] + phosphate [cytosol]. Glycyl-L-glutamine transport via ABC system, periplasmatic, no gene assigned.
- Glycyl-L-glutamate [extracellular space] <=> Glycyl-L-glutamate [periplasm]. Glycyl-L-glutamate diffusion extracellular to periplasm, no gene assigned.
- ATP [cytosol] + Glycyl-L-glutamate [periplasm] + H2O [cytosol] => ADP [cytosol] + Glycyl-L-glutamate [cytosol] + H+ [cytosol] + phosphate [cytosol]. Glycyl-L-glutamate transport via ABC system, periplasmatic, no gene assigned.
- Glycylleucine [extracellular space] <=> Glycylleucine [periplasm]. Glycylleucine diffusion extracellular to periplasm, no gene assigned.
- Glycylleucine [periplasm] + H+ [periplasm] => Glycylleucine [cytosol] + H+ [cytosol]. Transport of Glycylleucine by the Apical Pept1 Amino Acid Transporters, periplasmatic, no gene assigned.
- Glycyl-L-methionine [extracellular space] <=> Glycyl-L-methionine [periplasm]. Glycyl-L-methionine diffusion extracellular to periplasm, no gene assigned.
- ATP [cytosol] + Glycyl-L-methionine [periplasm] + H2O [cytosol] => ADP [cytosol] + Glycyl-L-methionine [cytosol] + H+ [cytosol] + phosphate [cytosol]. Glycyl-L-methionine transport via ABC system, periplasmatic, no gene assigned.
- Glycylphenylalanine [extracellular space] <=> Glycylphenylalanine [periplasm]. Glycylphenylalanine diffusion extracellular to periplasm, no gene assigned.
- ATP [cytosol] + Glycylphenylalanine [periplasm] + H2O [cytosol] => ADP [cytosol] + Glycylphenylalanine [cytosol] + H+ [cytosol] + phosphate [cytosol]. Glycyl-L-phenylalanine transport via ABC system, periplasmatic, no gene assigned.
- Glycylproline [extracellular space] <=> Glycylproline [periplasm]. Glycylproline diffusion extracellular to periplasm, no gene assigned.
- ATP [cytosol] + Glycylproline [periplasm] + H2O [cytosol] => ADP [cytosol] + Glycylproline [cytosol] + H+ [cytosol] + phosphate [cytosol]. Glycyl-L-proline transport via ABC system, periplasmatic, no gene assigned.
- Glycyl-L-tyrosine [extracellular space] <=> Glycyl-L-tyrosine [periplasm]. Glycyl-L-tyrosine diffusion extracellular to periplasm, no gene assigned.
- ATP [cytosol] + Glycyl-L-tyrosine [periplasm] + H2O [cytosol] => ADP [cytosol] + Glycyl-L-tyrosine [cytosol] + H+ [cytosol] + phosphate [cytosol]. Glycyl-L-tyrosine transport via ABC system, periplasmatic, no gene assigned.
- Glycine [extracellular space] <=> Glycine [periplasm]. Glycine diffusion extracellular to periplasm, no gene assigned.
- Glycine [periplasm] + H+ [periplasm] <=> Glycine [cytosol] + H+ [cytosol]. Glycine Reversible Transport via Proton Symport, periplasmatic, no gene assigned.